Organism: Gossypium hirsutum
Source: MapMan bin assignment (PLAZA 5.0)

Genes assigned to this bin (4):
Gohir.A08G170900, Gohir.A12G198400, Gohir.D08G189200, Gohir.D12G201000

MapMan bin: Protein homeostasis > protein quality control > smallHsp holdase chaperone activities > class-M-I protein
Identifier: 19.1.8.8
Parent bin: Protein homeostasis > protein quality control > smallHsp holdase chaperone activities
